One subsystem of Path2Models BMID000000142314, a genome-scale metabolic model of Candidatus Methylomirabilis oxyfera: 24 reactions and 23 genes.
The model assigns no subsystems; reactions are grouped by the KEGG pathway of their KEGG reaction, so a group may be only a fragment of its pathway. Arrows are two-way because the pipeline did not curate directions.

- H(+) + oxalatosuccinate(3-) ⇌ CO(2) + 2-oxoglutarate in the intracellular. oxalosuccinate carboxy-lyase (2-oxoglutarate-forming) (EC 1.1.1.41, 1.1.1.42, 4.1.1.-), encoded by DAMO_1997.
- 2 H(+) + CO(2) + 2 reduced ferredoxin + succinyl-CoA(5-) ⇌ CoA + 2 oxidized ferredoxin + 2-oxoglutarate in the intracellular. 2-oxoglutarate:ferredoxin oxidoreductase (decarboxylating) (EC 1.2.7.3), encoded by DAMO_1619 or DAMO_1620 or DAMO_0746 or DAMO_1595.
- NAD(+) + isocitrate(3-) ⇌ NADH(2-) + CO(2) + 2-oxoglutarate in the intracellular. Isocitrate:NAD+ oxidoreductase (decarboxylating) (EC 1.1.1.286, 1.1.1.41), encoded by DAMO_1997.
- 2 H(+) + 2-oxoglutarate + Thiamine diphosphate ⇌ CO(2) + 3-Carboxy-1-hydroxypropyl-ThPP in the intracellular. R00621 (EC 1.2.4.2), encoded by DAMO_0746 or DAMO_1595 or DAMO_1619 or DAMO_1620.
- [Dihydrolipoyllysine-residue succinyltransferase] S-succinyldihydrolipoyllysine + Thiamine diphosphate ⇌ 3-Carboxy-1-hydroxypropyl-ThPP + Enzyme N6-(lipoyl)lysine in the intracellular. R03316 (EC 1.2.4.2), encoded by DAMO_0746 or DAMO_1595 or DAMO_1619 or DAMO_1620.
- H(+) + [Dihydrolipoyllysine-residue acetyltransferase] S-acetyldihydrolipoyllysine + Thiamine diphosphate ⇌ 2-Hydroxyethyl-ThPP + Enzyme N6-(lipoyl)lysine in the intracellular. R03270 (EC 1.2.4.1), encoded by DAMO_0748 or DAMO_1597 or DAMO_1598 or DAMO_1595 or DAMO_1596.
- H(+) + H(+) + pyruvate + Thiamine diphosphate ⇌ CO(2) + 2-Hydroxyethyl-ThPP in the intracellular. pyruvate:thiamin diphosphate acetaldehydetransferase (decarboxylating) (EC 1.2.4.1, 2.2.1.6, 4.1.1.1), encoded by DAMO_0748 or DAMO_1597 or DAMO_1598 or DAMO_0156 or DAMO_1361 or DAMO_1362 or DAMO_1595 or DAMO_1596.
- H(+) + oxaloacetate + GTP ⇌ CO(2) + GDP(2-) + phosphoenolpyruvate in the intracellular. GTP:oxaloacetate carboxy-lyase (adding GTP;phosphoenolpyruvate-forming) (EC 4.1.1.32), encoded by DAMO_2938 or DAMO_2168.
- H(+) + CO(2) + phosphoenolpyruvate + IDP ⇌ ITP(3-) + oxaloacetate in the intracellular. ITP:oxaloacetate carboxy-lyase (adding ITP; phosphoenolpyruvate-forming) (EC 4.1.1.32, 4.1.1.49), encoded by DAMO_2938 or DAMO_2168.
- H(+) + phosphate + IDP + succinyl-CoA(5-) ⇌ CoA + succinate(2-) + ITP(3-) in the intracellular. Succinate:CoA ligase (IDP-forming) (EC 6.2.1.4), encoded by DAMO_1442 or DAMO_1443.
- ADP + phosphate + succinyl-CoA(5-) ⇌ CoA + succinate(2-) + ATP in the intracellular. Succinate:CoA ligase (ADP-forming) (EC 6.2.1.4, 6.2.1.5), encoded by DAMO_1442 or DAMO_1443.
- H(+) + CoA + succinate(2-) + GTP ⇌ GDP(2-) + phosphate + succinyl-CoA(5-) in the intracellular. Succinate:CoA ligase (GDP-forming) (EC 6.2.1.4), encoded by DAMO_1442 or DAMO_1443.
- dihydrolipoylprotein + succinyl-CoA(5-) ⇌ CoA + [Dihydrolipoyllysine-residue succinyltransferase] S-succinyldihydrolipoyllysine in the intracellular. succinyl-CoA:enzyme N6-(dihydrolipoyl)lysine S-succinyltransferase (EC 2.3.1.61), encoded by DAMO_0746 or DAMO_1595 or DAMO_1619 or DAMO_1620.
- succinate(2-) + Ubiquinone ⇌ Ubiquinol + fumarate(2-) in the intracellular. Succinate:ubiquinone oxidoreductase (EC 1.3.5.1), encoded by DAMO_1992 or DAMO_1993.
- H2O + acetyl-CoA(4-) + oxaloacetate ⇌ H(+) + CoA + citrate in the intracellular. acetyl-CoA:oxaloacetate C-acetyltransferase (thioester-hydrolysing) (EC 2.3.3.1, 2.3.3.3, 4.1.3.7), encoded by DAMO_2812.
- H2O + cis-aconitate(3-) ⇌ citrate in the intracellular. citrate hydro-lyase (cis-aconitate-forming) (EC 4.2.1.3, 4.2.1.4), encoded by DAMO_0386.
- CoA + citrate + ATP ⇌ acetyl-CoA(4-) + oxaloacetate + ADP + phosphate in the intracellular. acetyl-CoA:oxaloacetate C-acetyltransferase [(pro-S)-carboxymethyl-forming, ADP-phosphorylating] (EC 2.3.3.8, 4.1.3.6), encoded by DAMO_2812.
- dihydrolipoylprotein + acetyl-CoA(4-) ⇌ CoA + [Dihydrolipoyllysine-residue acetyltransferase] S-acetyldihydrolipoyllysine in the intracellular. acetyl-CoA:enzyme N6-(dihydrolipoyl)lysine S-acetyltransferase (EC 2.3.1.12), encoded by DAMO_1596 or DAMO_0748 or DAMO_1595 or DAMO_1597 or DAMO_1598.
- H(+) + CO(2) + reduced ferredoxin + acetyl-CoA(4-) ⇌ CoA + oxidized ferredoxin + pyruvate in the intracellular. pyruvate:ferredoxin 2-oxidoreductase (CoA-acetylating) (EC 1.2.7.-, 1.2.7.1), encoded by DAMO_0748 or DAMO_1595 or DAMO_1596 or DAMO_1597 or DAMO_1598 or DAMO_0980.
- H(+) + NADH(2-) + oxaloacetate ⇌ NAD(+) + (S)-malate in the intracellular. (S)-malate:NAD+ oxidoreductase (EC 1.1.1.299, 1.1.1.37, 1.1.1.38), encoded by DAMO_1996.
- H(+) + NADH(2-) + Enzyme N6-(lipoyl)lysine ⇌ dihydrolipoylprotein + NAD(+) in the intracellular. enzyme N6-(dihydrolipoyl)lysine:NAD+ oxidoreductase (EC 1.8.1.4), encoded by DAMO_1595 or DAMO_0746 or DAMO_1619 or DAMO_1620 or DAMO_0747 or DAMO_0748 or DAMO_1596 or DAMO_1597 or DAMO_1598.
- CO(2) + ADP + phosphoenolpyruvate ⇌ ATP + oxaloacetate in the intracellular. ATP:oxaloacetate carboxy-lyase (transphosphorylating;phosphoenolpyruvate-forming) (EC 4.1.1.49), encoded by DAMO_2168 or DAMO_2938.
- H(+) + oxalatosuccinate(3-) + NADPH ⇌ NADP(+) + isocitrate(3-) in the intracellular. Isocitrate:NADP+ oxidoreductase (EC 1.1.1.42), encoded by DAMO_1997.
- H2O + cis-aconitate(3-) ⇌ isocitrate(3-) in the intracellular. isocitrate hydro-lyase (cis-aconitate-forming) (EC 4.2.1.3), encoded by DAMO_0386.

Genes: DAMO_0748, DAMO_1597, DAMO_1598, DAMO_0156, DAMO_1361, DAMO_1362, DAMO_1595, DAMO_1596, DAMO_0746, DAMO_1619, DAMO_1620, DAMO_0747, DAMO_2938, DAMO_2168, DAMO_1442, DAMO_1443, DAMO_1997, DAMO_0386, DAMO_2812, DAMO_1996, DAMO_0980, DAMO_1992, DAMO_1993

Subsystem: Citrate cycle (TCA cycle)